Organism: Oleiagrimonas citrea. Proteins placed by automatic annotation (unreviewed entries).

Sub-pathway: sulfite from sulfate
Step 1 of 3: sulfate adenylyltransferase (EC 2.7.7.4). Genes: cysD (HF690_12485, A0A846ZN99)
  sulfate + ATP + H(+) = adenosine 5'-phosphosulfate + diphosphate [RHEA:18133]
Step 1 of 3: sulfate adenylyltransferase (EC 2.7.7.4); adenylyl-sulfate kinase (EC 2.7.1.25). Genes: cysN (HF690_12490, A0A846ZP12)
  sulfate + ATP + H(+) = adenosine 5'-phosphosulfate + diphosphate [RHEA:18133]
  adenosine 5'-phosphosulfate + ATP = 3'-phosphoadenylyl sulfate + ADP + H(+) [RHEA:24152]

Pathway: hydrogen sulfide biosynthesis (sulfur metabolism) in Oleiagrimonas citrea.
